Molybdopterin biosynthesis in Phyllobacterium phragmitis

Class: Cofactor biosynthesis. Proteins placed by automatic annotation (unreviewed entries).

Member: molybdopterin synthase (EC 2.8.1.12). Genes: C5748_01935 (A0A2S9IZJ1)
  2 [molybdopterin-synthase sulfur-carrier protein]-C-terminal-Gly-aminoethanethioate + cyclic pyranopterin phosphate + H2O = molybdopterin + 2 [molybdopterin-synthase sulfur-carrier protein]-C-terminal Gly-Gly + 2 H(+) [RHEA:26333]
Member: molybdopterin adenylyltransferase (EC 2.7.7.75). Genes: C5748_19615 (A0A2S9IMZ9)
  molybdopterin + ATP + H(+) = adenylyl-molybdopterin + diphosphate [RHEA:31331]
Member: molybdopterin molybdotransferase (EC 2.10.1.1). Genes: C5748_17420 (A0A2S9INZ6)
  adenylyl-molybdopterin + molybdate = Mo-molybdopterin + AMP + H(+) [RHEA:35047]
Member: GTP 3',8-cyclase (EC 4.1.99.22). Genes: moaA (C5748_20785, A0A2S9IM55)
  GTP + AH2 + S-adenosyl-L-methionine = (8S)-3',8-cyclo-7,8-dihydroguanosine 5'-triphosphate + 5'-deoxyadenosine + L-methionine + A + H(+) [RHEA:49576]
Member: cyclic pyranopterin monophosphate synthase (EC 4.6.1.17). Genes: moaC (C5748_17415, A0A2S9IP25)
  (8S)-3',8-cyclo-7,8-dihydroguanosine 5'-triphosphate = cyclic pyranopterin phosphate + diphosphate [RHEA:49580]
Other members. Genes: moaB (C5748_00485, A0A2S9IYV9)
